A KEGG organism pathway
Organism: Caldicellulosiruptor morganii (Prokaryotes > Bacteria > other Bacillota > Caldicellulosiruptor)
Projected from a reference pathway through KEGG orthologs, so not all of it need apply to this organism.

## Reaction sequence 1
1. Acetyl-CoA <=> Acetyl phosphate. Acetyl-CoA + Orthophosphate <=> CoA + Acetyl phosphate (R00230, EC 2.3.1.8). Catalysed by phosphate acetyltransferase: pta (OTK00_001065).
2. Acetyl phosphate <=> Acetate. ATP + Acetate <=> ADP + Acetyl phosphate (R00315, EC 2.7.2.1). Catalysed by acetate kinase: OTK00_001066.

## Further reactions
Fumarate <=> (S)-Malate. (S)-Malate <=> Fumarate + H2O (R01082, EC 4.2.1.2). Catalysed by fumarate hydratase subunit alpha: OTK00_002397; fumarate hydratase subunit beta: OTK00_000413.
Acetyl-CoA => Pyruvate. 2 Reduced ferredoxin + Acetyl-CoA + CO2 + 2 H+ <=> 2 Oxidized ferredoxin + Pyruvate + CoA (R01196, EC 1.2.7.1, 1.2.7.11). Catalysed by pyruvate ferredoxin oxidoreductase alpha subunit: OTK00_000906, porA (OTK00_001710); pyruvate ferredoxin oxidoreductase beta subunit: OTK00_001709; pyruvate ferredoxin oxidoreductase delta subunit: OTK00_001711; pyruvate ferredoxin oxidoreductase gamma subunit: OTK00_000905, OTK00_001712; 2-oxoglutarate/2-oxoacid ferredoxin oxidoreductase subunit alpha: OTK00_001616; 2-oxoglutarate/2-oxoacid ferredoxin oxidoreductase subunit beta: OTK00_001615.
Pyruvate => Phosphoenolpyruvate. ATP + Pyruvate + Orthophosphate <=> AMP + Phosphoenolpyruvate + Diphosphate (R00206, EC 2.7.9.1). Catalysed by pyruvate, orthophosphate dikinase: ppdK (OTK00_001146).
Succinyl-CoA => 2-Oxoglutarate. 2 Reduced ferredoxin + Succinyl-CoA + CO2 + 2 H+ <=> 2 Oxidized ferredoxin + 2-Oxoglutarate + CoA (R01197, EC 1.2.7.11, 1.2.7.3). Catalysed by 2-oxoglutarate/2-oxoacid ferredoxin oxidoreductase subunit alpha: OTK00_001616; 2-oxoglutarate/2-oxoacid ferredoxin oxidoreductase subunit beta: OTK00_001615; 2-oxoglutarate ferredoxin oxidoreductase subunit delta: OTK00_001617; 2-oxoglutarate ferredoxin oxidoreductase subunit gamma: OTK00_001614.
Isocitrate => cis-Aconitate. Isocitrate <=> cis-Aconitate + H2O (R01900, EC 4.2.1.3). Catalysed by aconitate hydratase: OTK00_000440.
cis-Aconitate => Citrate. Citrate <=> cis-Aconitate + H2O (R01325, EC 4.2.1.3). Catalysed by aconitate hydratase: OTK00_000440.
CO2 => CO. CO + H2O + 2 Oxidized ferredoxin <=> CO2 + 2 Reduced ferredoxin + 2 H+ (R07157, EC 1.2.7.4). Catalysed by anaerobic carbon-monoxide dehydrogenase iron sulfur subunit: OTK00_000295, OTK00_000331, OTK00_000673.
Formate + Tetrahydrofolate => 10-Formyltetrahydrofolate. Tetrahydrofolate + Formate + ATP <=> ADP + Orthophosphate + 10-Formyltetrahydrofolate (R00943, EC 6.3.4.3). Catalysed by formate--tetrahydrofolate ligase: OTK00_002006.
10-Formyltetrahydrofolate => 5,10-Methenyltetrahydrofolate. 5,10-Methenyltetrahydrofolate + H2O <=> 10-Formyltetrahydrofolate + H+ (R01655, EC 3.5.4.9). Catalysed by methylenetetrahydrofolate dehydrogenase (NADP+) / methenyltetrahydrofolate cyclohydrolase: folD (OTK00_000981).
5,10-Methenyltetrahydrofolate => 5,10-Methylenetetrahydrofolate. 5,10-Methylenetetrahydrofolate + NADP+ <=> 5,10-Methenyltetrahydrofolate + NADPH (R01220, EC 1.5.1.5). Catalysed by methylenetetrahydrofolate dehydrogenase (NADP+) / methenyltetrahydrofolate cyclohydrolase: folD.

Name of this pathway: Carbon fixation pathways in prokaryotes - Caldicellulosiruptor morganii
KEGG pathway cmor00720
Class: Metabolism > Energy metabolism

## Modules complete in this genome
Phosphate acetyltransferase-acetate kinase pathway, acetyl-CoA => acetate (M00579)
